DTDP-L-rhamnose biosynthesis in Psychromonas ingrahamii 37

Class: Carbohydrate biosynthesis. Proteins placed by automatic annotation (unreviewed entries).

Member: dTDP-4-dehydrorhamnose 3,5-epimerase (EC 5.1.3.13). Genes: Ping_3462 (A1T080)
  dTDP-4-dehydro-6-deoxy-alpha-D-glucose = dTDP-4-dehydro-beta-L-rhamnose [RHEA:16969]
Member: dTDP-4-dehydrorhamnose reductase (EC 1.1.1.133). Genes: Ping_0790 (A1ST19), Ping_3463 (A1T081)
  dTDP-beta-L-rhamnose + NADP(+) = dTDP-4-dehydro-beta-L-rhamnose + NADPH + H(+) [RHEA:21796]
